Integrated stress response (ISR) signaling pathway - Xanthomonas sontii
KEGG pathway xso04156
Organism: Xanthomonas sontii (Prokaryotes > Bacteria > other Gammaproteobacteria > Xanthomonas)
Derived from the reference map by orthology, which does not show that the pathway is active here.
Only part of this genome's gene assignments is listed here.
Class: Cellular Processes > Cell growth and death

## Genes
dnaK (RAB70_12275): molecular chaperone DnaK [K04043]
groL (RAB70_01380): chaperonin GroEL [K04077; EC 5.6.1.7]
htpG (RAB70_16760): molecular chaperone HtpG [K04079]
